MapMan bin: Protein biosynthesis > organelle machinery > plastidial ribosome biogenesis > large ribosomal subunit proteome > component uL24c
Species: Oryza sativa Japonica Group
Database: MapMan bin assignment (MapMan store resource 541)
Identifier: 17.6.2.2.22
Parent bin: Protein biosynthesis > organelle machinery > plastidial ribosome biogenesis > large ribosomal subunit proteome

Genes assigned to this bin (1):
- LOC4341869 (50S ribosomal protein L24, chloroplastic)
